Pathway: Tyrosine metabolism - Lethenteron reissneri (Far Eastern brook lamprey)
KEGG pathway lrj00350
Organism: Lethenteron reissneri (Far Eastern brook lamprey) (Eukaryotes > Animals > other Vertebrates > Jawless fishes)
Projected from a reference pathway through KEGG orthologs, so not all of it need apply to this organism.
Class: Metabolism > Amino acid metabolism

Thyroid hormone biosynthesis, tyrosine => triiodothyronine/thyroxine (module M00043, complete in this genome)
1. L-Tyrosine => 3-Iodo-L-tyrosine. Hydroiodic acid + 3-Iodo-L-tyrosine <=> Iodine + L-Tyrosine (R03539, EC 1.11.1.8). Catalysed by thyroid peroxidase: TPO (133353287).
2. 3-Iodo-L-tyrosine => 3,5-Diiodo-L-tyrosine. Hydroiodic acid + 3,5-Diiodo-L-tyrosine <=> 3-Iodo-L-tyrosine + Iodine (R03973, EC 1.11.1.8). Catalysed by thyroid peroxidase: TPO.
3. 3,5-Diiodo-L-tyrosine => Triiodothyronine. 3-Iodo-L-tyrosine + 3,5-Diiodo-L-tyrosine + Hydrogen peroxide <=> Triiodothyronine + Dehydroalanine + 2 H2O (R03953, EC 1.11.1.8). Catalysed by thyroid peroxidase: TPO.
4. From the product of step 2: 3,5-Diiodo-L-tyrosine => Thyroxine. 2 3,5-Diiodo-L-tyrosine + Hydrogen peroxide <=> Thyroxine + Dehydroalanine + 2 H2O (R03208, EC 1.11.1.8). Catalysed by thyroid peroxidase: TPO.

Tyrosine degradation, tyrosine => homogentisate (module M00044, partly present)
1. L-Tyrosine <=> 3-(4-Hydroxyphenyl)pyruvate. L-Tyrosine + 2-Oxoglutarate <=> 3-(4-Hydroxyphenyl)pyruvate + L-Glutamate (R00734, EC 2.6.1.1, 2.6.1.5). Catalysed by tyrosine aminotransferase: TAT (133340399); aspartate aminotransferase, cytoplasmic: 133340548; aspartate aminotransferase, mitochondrial: GOT2 (133350887).
2. 3-(4-Hydroxyphenyl)pyruvate => Homogentisate. 3-(4-Hydroxyphenyl)pyruvate + Oxygen <=> Homogentisate + CO2 (R02521, EC 1.13.11.27). Catalysed by 4-hydroxyphenylpyruvate dioxygenase: HPD (133348842).
3. Homogentisate => 4-Maleylacetoacetate. Reaction R02519. No gene is listed for this step.
4. 4-Maleylacetoacetate <=> 4-Fumarylacetoacetate (R03181, EC 5.2.1.2). Catalysed by maleylacetoacetate isomerase: GSTZ1 (133341337).
5. 4-Fumarylacetoacetate => Acetoacetate + Fumarate. Acetoacetate + Fumarate <=> 4-Fumarylacetoacetate + H2O (R01364, EC 3.7.1.2). Catalysed by fumarylacetoacetase: FAH (133341279).

Catecholamine biosynthesis, tyrosine => dopamine => noradrenaline => adrenaline (module M00042, partly present)
1. L-Tyrosine => 3,4-Dihydroxy-L-phenylalanine. L-Tyrosine + Oxygen <=> 3,4-Dihydroxy-L-phenylalanine + H2O (R00731, EC 1.14.18.1). Catalysed by tyrosinase: TYR (133351432). Alternatively: Tetrahydrobiopterin + L-Tyrosine + Oxygen <=> 3,4-Dihydroxy-L-phenylalanine + Dihydrobiopterin + H2O (R01815, EC 1.14.16.2). Catalysed by tyrosine 3-monooxygenase: 133350419.
2. 3,4-Dihydroxy-L-phenylalanine => Dopamine. 3,4-Dihydroxy-L-phenylalanine <=> Dopamine + CO2 (R02080, EC 4.1.1.28). Catalysed by aromatic-L-amino-acid/L-tryptophan decarboxylase: 133341636, 133341665.
3. Dopamine => L-Noradrenaline. Reaction R02535. No gene is listed for this step.
4. L-Noradrenaline => L-Adrenaline. Reaction R02533. No gene is listed for this step.

Further reactions
* L-Dopachrome <=> 5,6-Dihydroxyindole-2-carboxylate (R03673, EC 5.3.3.12). Catalysed by dopachrome tautomerase: DCT (133357620).
* 5,6-Dihydroxyindole-2-carboxylate => 5,6-Indolequinone-2-carboxylic acid. 2 5,6-Dihydroxyindole-2-carboxylate + Oxygen <=> 2 5,6-Indolequinone-2-carboxylic acid + 2 H2O (R08965, EC 1.14.18.-). Catalysed by tyrosinase-related protein 1: TYRP1 (133349552).
* 5,6-Dihydroxyindole => Indole-5,6-quinone. 2 5,6-Dihydroxyindole + Oxygen <=> 2 Indole-5,6-quinone + 2 H2O (R04884, EC 1.14.18.1). Catalysed by tyrosinase: TYR.
* L-Tyrosine => Tyramine. L-Tyrosine <=> Tyramine + CO2 (R00736, EC 4.1.1.28). Catalysed by aromatic-L-amino-acid/L-tryptophan decarboxylase: 133341636, 133341665.
* Tyramine => 4-Hydroxyphenylacetaldehyde. Tyramine + H2O + Oxygen <=> 4-Hydroxyphenylacetaldehyde + Ammonia + Hydrogen peroxide (R02382, EC 1.4.3.4). Catalysed by monoamine oxidase: 133344693, 133347289.
* 3-Fumarylpyruvate => Pyruvate + Fumarate. 3-Fumarylpyruvate + H2O <=> Fumarate + Pyruvate (R01085, EC 3.7.1.5). Catalysed by acylpyruvate hydrolase: FAHD1 (133343294).
* L-Tyrosine => Dopaquinone. 3,4-Dihydroxy-L-phenylalanine + L-Tyrosine + Oxygen <=> Dopaquinone + 3,4-Dihydroxy-L-phenylalanine + H2O (R02078, EC 1.14.18.1). Catalysed by tyrosinase: TYR.
* 3-(4-Hydroxyphenyl)pyruvate <=> 2-Hydroxy-3-(4-hydroxyphenyl)propenoate (R03342, EC 5.3.2.1). Catalysed by phenylpyruvate tautomerase: MIF (133348333).
* Dopamine => 3,4-Dihydroxyphenylacetaldehyde. Dopamine + H2O + Oxygen <=> 3,4-Dihydroxyphenylacetaldehyde + Ammonia + Hydrogen peroxide (R04300, EC 1.4.3.4). Catalysed by monoamine oxidase: 133344693, 133347289.
* 3-Methoxytyramine => 3-Methoxy-4-hydroxyphenylacetaldehyde. 3-Methoxytyramine + H2O + Oxygen <=> 3-Methoxy-4-hydroxyphenylacetaldehyde + Hydrogen peroxide + Ammonia (R04890, EC 1.4.3.4). Catalysed by monoamine oxidase: 133344693, 133347289.
* L-Noradrenaline => 3,4-Dihydroxymandelaldehyde. L-Noradrenaline + H2O + Oxygen <=> 3,4-Dihydroxymandelaldehyde + Ammonia + Hydrogen peroxide (R02532, EC 1.4.3.4). Catalysed by monoamine oxidase: 133344693, 133347289.
* L-Normetanephrine => 3-Methoxy-4-hydroxyphenylglycolaldehyde. L-Normetanephrine + H2O + Oxygen <=> 3-Methoxy-4-hydroxyphenylglycolaldehyde + Ammonia + Hydrogen peroxide (R04893, EC 1.4.3.4). Catalysed by monoamine oxidase: 133344693, 133347289.
* L-Adrenaline => 3,4-Dihydroxymandelaldehyde. L-Adrenaline + H2O + Oxygen <=> 3,4-Dihydroxymandelaldehyde + Methylamine + Hydrogen peroxide (R02919, EC 1.4.3.4). Catalysed by monoamine oxidase: 133344693, 133347289.
* L-Metanephrine => 3-Methoxy-4-hydroxyphenylglycolaldehyde. L-Metanephrine + H2O + Oxygen <=> 3-Methoxy-4-hydroxyphenylglycolaldehyde + Hydrogen peroxide + Methylamine (R04894, EC 1.4.3.4). Catalysed by monoamine oxidase: 133344693, 133347289.
* 3,4-Dihydroxyphenylethyleneglycol <=> 3,4-Dihydroxymandelaldehyde. 3,4-Dihydroxyphenylethyleneglycol + NAD+ <=> 3,4-Dihydroxymandelaldehyde + NADH + H+ (R04880, EC 1.1.1.1). Catalysed by S-(hydroxymethyl)glutathione dehydrogenase / alcohol dehydrogenase: ADH5 (133354362).

Modules complete in this genome
* Thyroid hormone biosynthesis, tyrosine => triiodothyronine/thyroxine (M00043)
